One subsystem of EMBL GEMs Mycobacterium obuense DSM 44075, a genome-scale metabolic model of Mycobacterium obuense DSM 44075: 10 reactions and 8 genes.
The model file names no subsystems; reactions are grouped by the subsystem or pathway that their identifiers have in BiGG, VMH, KEGG or MetaCyc, so a group may be only a fragment of its pathway.

reaction | equation | compartment | EC | gene rule | PMID
Palmitoyl CoA desaturase  n C160CoA   n C161CoA | H+ + Nicotinamide adenine dinucleotide phosphate - reduced + O2 + Palmitoyl-CoA (n-C16:0CoA) -> 2 H2O + Hexadecenoyl-CoA (n-C16:1CoA) + Nicotinamide adenine dinucleotide phosphate | cytosol | 1.14.19.1 | WP_048422339.1 | -
Stearoyl CoA desaturase  n C180CoA   n C181CoA | H+ + Nicotinamide adenine dinucleotide phosphate - reduced + O2 + Stearoyl-CoA (n-C18:0CoA) -> 2 H2O + Nicotinamide adenine dinucleotide phosphate + Octadecenoyl-CoA (n-C18:1CoA) | cytosol | 1.14.19.1 | WP_046362280.1 or WP_048422940.1 | -
FAO10 | ATP + 9 Coenzyme A + 7 Flavin adenine dinucleotide oxidized + 8 H2O + 8 Nicotinamide adenine dinucleotide + Octadecenoate (n-C18:1) -> 9 Acetyl-CoA + AMP + 7 Flavin adenine dinucleotide reduced + 8 H+ + 8 Nicotinamide adenine dinucleotide - reduced + Diphosphate | cytosol | - | WP_046365110.1 and WP_048423797.1 and WP_048423820.1 and WP_048423911.1 | -
FAO11 | ATP + 8 Coenzyme A + 6 Flavin adenine dinucleotide oxidized + 7 H2O + Hexadecenoate (n-C16:1) + 7 Nicotinamide adenine dinucleotide -> 8 Acetyl-CoA + AMP + 6 Flavin adenine dinucleotide reduced + 7 H+ + 7 Nicotinamide adenine dinucleotide - reduced + Diphosphate | cytosol | - | WP_046365110.1 and WP_048423797.1 and WP_048423820.1 and WP_048423911.1 | -
Fatty acid oxidation (n-C16:0) | ATP + 8 Coenzyme A + 7 Flavin adenine dinucleotide oxidized + 7 H2O + Hexadecanoate (n-C16:0) + 7 Nicotinamide adenine dinucleotide -> 8 Acetyl-CoA + AMP + 7 Flavin adenine dinucleotide reduced + 7 H+ + 7 Nicotinamide adenine dinucleotide - reduced + Diphosphate | cytosol | - | WP_046365110.1 and WP_048423797.1 and WP_048423820.1 and WP_048423911.1 | -
Fatty acid oxidation (octadecanoate) | ATP + 9 Coenzyme A + 8 Flavin adenine dinucleotide oxidized + 8 H2O + 8 Nicotinamide adenine dinucleotide + Octadecanoate (n-C18:0) -> 9 Acetyl-CoA + AMP + 8 Flavin adenine dinucleotide reduced + 8 H+ + 8 Nicotinamide adenine dinucleotide - reduced + Diphosphate | cytosol | - | WP_046365110.1 and WP_048423797.1 and WP_048423820.1 and WP_048423911.1 | -
Fatty acid synthase  n C140 | Dodecanoate (n-C12:0) + 3 H+ + Malonyl-CoA + 2 Nicotinamide adenine dinucleotide phosphate - reduced -> CO2 + Coenzyme A + H2O + 2 Nicotinamide adenine dinucleotide phosphate + Tetradecanoate (n-C14:0) | cytosol | 2.3.1.85 | WP_048424757.1 | -
Fatty acid oxidation (tetradecanoate) | ATP + 7 Coenzyme A + 6 Flavin adenine dinucleotide oxidized + 6 H2O + 6 Nicotinamide adenine dinucleotide + Tetradecanoate (n-C14:0) -> 7 Acetyl-CoA + AMP + 6 Flavin adenine dinucleotide reduced + 6 H+ + 6 Nicotinamide adenine dinucleotide - reduced + Diphosphate | cytosol | - | WP_046365110.1 and WP_048423797.1 and WP_048423820.1 and WP_048423911.1 | -
FAS200 | 3 H+ + Malonyl-CoA + 2 Nicotinamide adenine dinucleotide phosphate - reduced + Octadecanoate (n-C18:0) -> CO2 + Coenzyme A + H2O + 2 Nicotinamide adenine dinucleotide phosphate + Arachidic acid | cytosol | - | - | -
PLCD | H2O + Phosphatidyl 1D myo inositol -> 1,2-Diacyl-sn-glycerol (dihexadecanoyl, n-C16:0) + H+ + 1D-myo-Inositol 1-phosphate | cytosol | - | - | -

Subsystem: Fatty Acid Metabolism